A KEGG organism pathway
Organism: Nyctereutes procyonoides (raccoon dog) (Eukaryotes > Animals > Mammals > Carnivora) (part 2 of 2)
Derived from the reference map by orthology, which does not show that the pathway is active here.

Genes
  129509004: LOW QUALITY PROTEIN: NADH dehydrogenase [ubiquinone] 1 alpha subcomplex subunit 1-like [K03945]
  NDUFA1 (129518265): NADH dehydrogenase [ubiquinone] 1 alpha subcomplex subunit 1 [K03945]
  129510084: NADH dehydrogenase [ubiquinone] 1 alpha subcomplex subunit 2-like [K03946]
  NDUFA2 (129514260): NADH dehydrogenase [ubiquinone] 1 alpha subcomplex subunit 2 [K03946]
  NDUFA3 (129500932): NADH dehydrogenase [ubiquinone] 1 alpha subcomplex subunit 3 [K03947]
  129516053: NADH dehydrogenase [ubiquinone] 1 alpha subcomplex subunit 3-like [K03947]
  129521197: NADH dehydrogenase [ubiquinone] 1 alpha subcomplex subunit 3-like [K03947]
  129494510: cytochrome c oxidase subunit NDUFA4-like [K03948]
  129494624: cytochrome c oxidase subunit NDUFA4-like [K03948]
  COXFA4 (129503020): cytochrome c oxidase subunit NDUFA4 [K03948]
  129506342: cytochrome c oxidase subunit NDUFA4-like [K03948]
  129511392: cytochrome c oxidase subunit NDUFA4-like [K03948]
  COXFA4L2 (129511553): NADH dehydrogenase [ubiquinone] 1 alpha subcomplex subunit 4-like 2 [K03948]
  129513361: cytochrome c oxidase subunit NDUFA4-like [K03948]
  129521225: LOW QUALITY PROTEIN: cytochrome c oxidase subunit NDUFA4-like [K03948]
  NDUFA5 (129498109): NADH dehydrogenase [ubiquinone] 1 alpha subcomplex subunit 5 isoform X1 [K03949]
  129499056: NADH dehydrogenase [ubiquinone] 1 alpha subcomplex subunit 5-like [K03949]
  129508091: NADH dehydrogenase [ubiquinone] 1 alpha subcomplex subunit 5 [K03949]
  129509859: NADH dehydrogenase [ubiquinone] 1 alpha subcomplex subunit 5-like [K03949]
  129513410: NADH dehydrogenase [ubiquinone] 1 alpha subcomplex subunit 5-like [K03949]
  NDUFA6 (129511720): NADH dehydrogenase [ubiquinone] 1 alpha subcomplex subunit 6 [K03950]
  NDUFA7 (129522012): NADH dehydrogenase [ubiquinone] 1 alpha subcomplex subunit 7 [K03951]
  NDUFA8 (129516722): NADH dehydrogenase [ubiquinone] 1 alpha subcomplex subunit 8 [K03952]
  NDUFA9 (129503435): NADH dehydrogenase [ubiquinone] 1 alpha subcomplex subunit 9, mitochondrial isoform X1 [K03953]
  129521758: NADH dehydrogenase [ubiquinone] 1 alpha subcomplex subunit 9, mitochondrial-like [K03953]
  NDUFA10 (129493906): NADH dehydrogenase [ubiquinone] 1 alpha subcomplex subunit 10, mitochondrial [K03954]
  NDUFAB1 (129519296): acyl carrier protein, mitochondrial [K03955]
  129504115: NADH dehydrogenase [ubiquinone] 1 alpha subcomplex subunit 11-like [K03956]
  NDUFA11 (129521377): LOW QUALITY PROTEIN: NADH dehydrogenase [ubiquinone] 1 alpha subcomplex subunit 11 [K03956]
  NDUFB2 (129516190): NADH dehydrogenase [ubiquinone] 1 beta subcomplex subunit 2, mitochondrial [K03958]
  129518682: NADH dehydrogenase [ubiquinone] 1 beta subcomplex subunit 2, mitochondrial-like [K03958]
  NDUFB3 (129522803): NADH dehydrogenase [ubiquinone] 1 beta subcomplex subunit 3 [K03959]
  NDUFB4 (129503594): NADH dehydrogenase [ubiquinone] 1 beta subcomplex subunit 4 [K03960]
  NDUFB5 (129498921): NADH dehydrogenase [ubiquinone] 1 beta subcomplex subunit 5, mitochondrial [K03961]
  NDUFB6 (129494756): NADH dehydrogenase [ubiquinone] 1 beta subcomplex subunit 6 [K03962]
  NDUFB7 (129522449): NADH dehydrogenase [ubiquinone] 1 beta subcomplex subunit 7 [K03963]
  NDUFB8 (129493660): NADH dehydrogenase [ubiquinone] 1 beta subcomplex subunit 8, mitochondrial [K03964]
  NDUFB9 (129502473): NADH dehydrogenase [ubiquinone] 1 beta subcomplex subunit 9 [K03965]
  129507967: NADH dehydrogenase [ubiquinone] 1 beta subcomplex subunit 10-like [K03966]
  NDUFB10 (129519719): NADH dehydrogenase [ubiquinone] 1 beta subcomplex subunit 10 [K03966]
  129503595: NADH dehydrogenase [ubiquinone] 1 subunit C1, mitochondrial-like [K03967]
  NDUFC1 (129504424): NADH dehydrogenase [ubiquinone] 1 subunit C1, mitochondrial [K03967]
  NDUFC2 (129506735): NADH dehydrogenase [ubiquinone] 1 subunit C2 [K03968]
  PPP3CB (129509604): serine/threonine-protein phosphatase 2B catalytic subunit beta isoform isoform X1 [K04348; EC 3.1.3.16]
  PPP3CA (129521210): protein phosphatase 3 catalytic subunit alpha isoform X1 [K04348; EC 3.1.3.16]
  PPP3CC (129523448): serine/threonine-protein phosphatase 2B catalytic subunit gamma isoform isoform X1 [K04348; EC 3.1.3.16]
  ATF4 (129511576): cyclic AMP-dependent transcription factor ATF-4 [K04374]
  RAC1 (129519689): ras-related C3 botulinum toxin substrate 1 isoform X1 [K04392]
  CASP9 (129513406): caspase-9 [K04399; EC 3.4.22.62]
  MAP3K5 (129509222): LOW QUALITY PROTEIN: mitogen-activated protein kinase kinase kinase 5 [K04426; EC 2.7.11.25]
  MAP2K3 (129497110): dual specificity mitogen-activated protein kinase kinase 3 [K04432; EC 2.7.12.2]
  MAP2K6 (129508745): dual specificity mitogen-activated protein kinase kinase 6 isoform X1 [K04433; EC 2.7.12.2]
  MAPK11 (129511619): mitogen-activated protein kinase 11 isoform X1 [K04441; EC 2.7.11.24]
  MAPK12 (129511620): mitogen-activated protein kinase 12 isoform X1 [K04441; EC 2.7.11.24]
  MAPK13 (129512956): mitogen-activated protein kinase 13 isoform X1 [K04441; EC 2.7.11.24]
  MAPK14 (129512957): mitogen-activated protein kinase 14 isoform X1 [K04441; EC 2.7.11.24]
  TP53 (129497070): cellular tumor antigen p53 isoform X1 [K04451]
  DDIT3 (129511473): DNA damage-inducible transcript 3 protein [K04452]
  UBQLN1 (129500481): ubiquilin-1 isoform X1 [K04523]
  129505116: ubiquilin-3-like [K04523]
  UBQLN4 (129508791): LOW QUALITY PROTEIN: ubiquilin-4 [K04523]
  UBQLN2 (129518828): ubiquilin-2 [K04523]
  PRKN (129501049): E3 ubiquitin-protein ligase parkin isoform X1 [K04556; EC 2.3.2.31]
  SOD1 (129502030): superoxide dismutase [Cu-Zn] [K04565; EC 1.15.1.1]
  CCS (129500310): copper chaperone for superoxide dismutase [K04569]
  BCL2L1 (129496481): bcl-2-like protein 1 [K04570]
  NEFL (129493667): neurofilament light polypeptide [K04572]
  NEFM (129523247): neurofilament medium polypeptide isoform X1 [K04573]
  NEFH (129508034): neurofilament heavy polypeptide [K04574]
  ALS2 (129522822): LOW QUALITY PROTEIN: alsin [K04575]
  HAP1 (129517653): huntingtin-associated protein 1 isoform X1 [K04647]
  DCTN1 (129501334): LOW QUALITY PROTEIN: dynactin subunit 1 [K04648]
  BID (129503380): BH3-interacting domain death agonist [K04726]
  129497876: caspase-12 [K04741; EC 3.4.22.-]
  ITPR3 (129512495): inositol 1,4,5-trisphosphate receptor type 3 isoform X1 [K04960]
  ERBB4 (129523016): receptor tyrosine-protein kinase erbB-4 [K05085; EC 2.7.10.1]
  TNFRSF1B (129513994): tumor necrosis factor receptor superfamily member 1B isoform X1 [K05141]
  GRIA1 (129509702): glutamate receptor 1 isoform X1 [K05197]
  GRIA2 (129516741): glutamate receptor 2 isoform X1 [K05198]
  GRIN1 (129505656): glutamate receptor ionotropic, NMDA 1 isoform X1 [K05208]
  GRIN2A (129520006): glutamate receptor ionotropic, NMDA 2A isoform X1 [K05209]
  GRIN2B (129517144): glutamate receptor ionotropic, NMDA 2B [K05210]
  GRIN2C (129511343): glutamate receptor ionotropic, NMDA 2C [K05211]
  GRIN2D (129500619): LOW QUALITY PROTEIN: glutamate receptor ionotropic, NMDA 2D [K05212]
  TBK1 (129511757): serine/threonine-protein kinase TBK1 isoform X1 [K05410; EC 2.7.11.10]
  NRG1 (129515811): neuregulin 1 [K05455]
  NRG2 (129513433): neuregulin 2 [K05456]
  NRG3 (129509350): neuregulin 3 [K05457]
  SLC1A2 (129494099): solute carrier family 1 (glial high affinity glutamate transporter), member 2 [K05613]
  PINK1 (129513725): serine/threonine-protein kinase PINK1, mitochondrial [K05688; EC 2.7.11.1]
  ACTG1 (129508542): actin, cytoplasmic 2 [K05692]
  ACTB (129519522): actin, cytoplasmic 1 [K05692]
  PFN1 (129497270): profilin-1 [K05759]
  PFN2 (129507384): profilin-2 isoform X1 [K05759]
  PFN3 (129509840): profilin-3 [K05759]
  PFN4 (129510783): profilin-4 [K05759]
  129515943: profilin-2-like [K05759]
  129517951: profilin-1-like [K05759]
  VDAC1 (129495115): voltage-dependent anion-selective channel protein 1 [K05862]
  PPP3R2 (129495049): calcineurin subunit B type 2 [K06268]
  PPP3R1 (129511439): calcineurin subunit B type 1 [K06268]
  ADRM1 (129498625): proteasomal ubiquitin receptor ADRM1 [K06691]
  PSMD9 (129508077): 26S proteasome non-ATPase regulatory subunit 9 [K06693]
  MTOR (129513263): serine/threonine-protein kinase mTOR [K07203; EC 2.7.11.1]
  TUBA8 (129503404): tubulin alpha-8 chain [K07374]
  129505966: tubulin alpha-8 chain [K07374]
  129506205: tubulin alpha-1A chain-like [K07374]
  129507883: tubulin alpha-3 chain isoform X1 [K07374]
  129508060: tubulin alpha-3 chain [K07374]
  TUBAL3 (129514115): tubulin alpha chain-like 3 [K07374]
  129517335: tubulin alpha-1B chain [K07374]
  129517394: tubulin alpha-1A chain [K07374]
  129517395: tubulin alpha-1C chain [K07374]
  TUBA4A (129522834): tubulin alpha-4A chain [K07374]
  129522967: tubulin alpha-1B chain-like [K07374]
  TUBB1 (129495197): tubulin beta-1 chain [K07375]
  TUBB3 (129497915): tubulin beta-3 chain [K07375]
  TUBB2A (129507825): tubulin beta-2A chain [K07375]
  129507900: tubulin beta-2B chain [K07375]
  TUBB8B (129508836): LOW QUALITY PROTEIN: tubulin beta 8B [K07375]
  TUBB6 (129509114): tubulin beta-6 chain [K07375]
  TUBB (129512560): tubulin beta chain [K07375]
  TUBB4B (129514811): tubulin beta-4B chain isoform X1 [K07375]
  TUBB4A (129521506): tubulin beta-4A chain [K07375]
  PRPH (129517340): peripherin isoform X1 [K07607]
  RAB1A (129511355): ras-related protein Rab-1A [K07874]
  RAB5A (129507132): ras-related protein Rab-5A [K07887]
  RAB8A (129521621): ras-related protein Rab-8A [K07901]
  RAB39B (129517524): ras-related protein Rab-39B [K07925]
  ULK2 (129497023): serine/threonine-protein kinase ULK2 isoform X1 [K08269; EC 2.7.11.1]
  ATG13 (129501354): autophagy-related protein 13 isoform X1 [K08331]
  PIK3R4 (129506936): phosphoinositide 3-kinase regulatory subunit 4 [K08333; EC 2.7.11.1]
  BECN1 (129506607): beclin-1 isoform X1 [K08334]
  BECN2 (129509009): beclin-2 [K08334]
  129502969: cytochrome c [K08738]
  129506647: cytochrome c [K08738]
  129515281: cytochrome c [K08738]
  129518214: cytochrome c [K08738]
  ERN1 (129506702): serine/threonine-protein kinase/endoribonuclease IRE1 isoform X1 [K08852; EC 2.7.11.1, 3.1.26.-]
  EIF2AK3 (129511084): eukaryotic translation initiation factor 2-alpha kinase 3 [K08860; EC 2.7.11.1]
  XBP1 (129508383): LOW QUALITY PROTEIN: X-box-binding protein 1 [K09027]
  ATF6 (129515280): cyclic AMP-dependent transcription factor ATF-6 alpha isoform X1 [K09054]
  TPR (129505830): nucleoprotein TPR [K09291]
  HSPA5 (129505834): endoplasmic reticulum chaperone BiP [K09490; EC 5.6.1.10]
  129495533: kinesin heavy chain isoform X1 [K10396; EC 5.6.1.3]
  KIF5A (129511795): LOW QUALITY PROTEIN: kinesin heavy chain [K10396; EC 5.6.1.3]
  129514572: kinesin heavy chain isoform X1 [K10396; EC 5.6.1.3]
  KIF5B (129515585): kinesin-1 heavy chain [K10396; EC 5.6.1.3]
  KLC1 (129496051): kinesin light chain 1 isoform X1 [K10407]
  KLC3 (129500514): kinesin light chain 3 isoform X1 [K10407]
  KLC2 (129501185): kinesin light chain 2 [K10407]
  KLC4 (129512815): kinesin light chain 4 [K10407]
  DNAH2 (129497097): dynein axonemal heavy chain 2 [K10408]
  DNAH9 (129497853): dynein axonemal heavy chain 9 [K10408]
  DNAH5 (129498902): dynein axonemal heavy chain 5 [K10408]
  DNAH6 (129501366): dynein axonemal heavy chain 6 [K10408]
  DNAH11 (129502879): dynein axonemal heavy chain 11 [K10408]
  DNAH10 (129507676): dynein axonemal heavy chain 10 isoform X1 [K10408]
  DNAH14 (129509026): LOW QUALITY PROTEIN: dynein axonemal heavy chain 14 [K10408]
  DNAH8 (129512720): dynein axonemal heavy chain 8 [K10408]
  DNAH17 (129515219): dynein axonemal heavy chain 17 [K10408]
  DNAH3 (129519495): LOW QUALITY PROTEIN: dynein axonemal heavy chain 3 [K10408]
  DNAH1 (129521813): dynein axonemal heavy chain 1 [K10408]
  DNAH12 (129522026): dynein axonemal heavy chain 12 [K10408]
  DNAH7 (129522675): LOW QUALITY PROTEIN: dynein axonemal heavy chain 7 [K10408]
  DNAI1 (129494571): dynein axonemal intermediate chain 1 [K10409]
  DNALI1 (129520731): axonemal dynein light intermediate polypeptide 1 [K10410]
  DNAL1 (129496027): dynein axonemal light chain 1 [K10411]
  DNAL4 (129512076): dynein axonemal light chain 4 [K10412]
  129511766: LOW QUALITY PROTEIN: dynactin subunit 2-like [K10424]
  DCTN2 (129511805): dynactin subunit 2 [K10424]
  DCTN3 (129495297): dynactin subunit 3 [K10425]
  DCTN4 (129509443): dynactin subunit 4 [K10426]
  DCTN5 (129519972): dynactin subunit 5 [K10427]
  129512918: dynactin subunit 6-like [K10428]
  DCTN6 (129516017): dynactin subunit 6 [K10428]
  MAP1LC3A (129495106): microtubule-associated proteins 1A/1B light chain 3A [K10435]
  MAP1LC3B (129497511): microtubule-associated proteins 1A/1B light chain 3B [K10435]
  MAP1LC3C (129509010): microtubule-associated proteins 1A/1B light chain 3C [K10435]
  SETX (129507506): ATP-dependent RNA/DNA helicase, senataxin [K10706; EC 5.6.2.5, 5.6.2.3]
  VAPB (129493552): vesicle-associated membrane protein-associated protein B/C isoform X1 [K10707]
  SEM1 (129498270): 26S proteasome complex subunit SEM1 [K10881]
  129504638: 26S proteasome complex subunit SEM1-like [K10881]
  DNAI2 (129511829): dynein axonemal intermediate chain 2 [K11143]
  NDUFB11 (129517809): NADH dehydrogenase [ubiquinone] 1 beta subcomplex subunit 11, mitochondrial [K11351]
  NDUFA12 (129516999): NADH dehydrogenase [ubiquinone] 1 alpha subcomplex subunit 12 isoform X1 [K11352]
  NDUFA13 (129521333): NADH dehydrogenase [ubiquinone] 1 alpha subcomplex subunit 13 [K11353]
  HDAC6 (129518404): histone deacetylase 6 isoform X1 [K11407; EC 3.5.1.98]
  TOMM40 (129500852): mitochondrial import receptor subunit TOM40 homolog [K11518]
  TOMM40L (129515400): mitochondrial import receptor subunit TOM40B [K11518]
  DERL1 (129502523): derlin-1 [K11519]
  129511462: E3 SUMO-protein ligase RanBP2 [K12172; EC 2.3.2.-]
  CHMP2B (129502478): charged multivesicular body protein 2b [K12192]
  TANK (129498574): TRAF family member-associated NF-kappa-B activator [K12650]
  HNRNPA3 (129498707): heterogeneous nuclear ribonucleoprotein A3 isoform X1 [K12741]
  129511270: heterogeneous nuclear ribonucleoprotein A1-like [K12741]
  HNRNPA1L3 (129514168): LOW QUALITY PROTEIN: heterogeneous nuclear ribonucleoprotein A1-like 3 [K12741]
  HNRNPA1 (129517329): heterogeneous nuclear ribonucleoprotein A1 [K12741]
  ALYREF (129502480): THO complex subunit 4 [K12881]
  NCBP1 (129494939): nuclear cap-binding protein subunit 1 [K12882]
  SRSF3 (129512949): serine/arginine-rich splicing factor 3 [K12892]
  SRSF7 (129511046): serine/arginine-rich splicing factor 7 [K12896]
  129499971: RNA-binding protein FUS-like [K13098]
  FUS (129519945): RNA-binding protein FUS isoform X1 [K13098]
  HNRNPA2B1 (129502873): heterogeneous nuclear ribonucleoprotein A2/B1 [K13158]
  129510237: heterogeneous nuclear ribonucleoprotein A2/B1 [K13158]
  129514689: heterogeneous nuclear ribonucleoprotein A2/B1 [K13158]
  MATR3 (129494747): matrin 3 [K13213]
  NOS1 (129508386): nitric oxide synthase, brain [K13240; EC 1.14.13.39]
  NOS2 (129515870): nitric oxide synthase, inducible [K13241; EC 1.14.13.39]
  VCP (129494854): transitional endoplasmic reticulum ATPase [K13525]
  SEC13 (129521833): protein SEC13 homolog [K14004]
  129518600: nuclear RNA export factor 2-like [K14284]
  129518607: nuclear RNA export factor 2-like [K14284]
  NXT2 (129517578): NTF2-related export protein 1/2 [K14285]
  NXT1 (129521555): NTF2-related export protein 1/2 [K14285]
  NUP50 (129511917): nuclear pore complex protein Nup50 [K14295]
  NUP153 (129507925): nuclear pore complex protein Nup153 [K14296]
  NUP98 (129506666): nuclear pore complex protein Nup98-Nup96 [K14297]
  RAE1 (129497140): mRNA export factor [K14298]
  SEH1L (129508614): nucleoporin SEH1 isoform X1 [K14299]
  NUP133 (129499206): nuclear pore complex protein Nup133 [K14300]
  NUP107 (129512055): nuclear pore complex protein Nup107 [K14301]
  NUP37 (129516912): nuclear pore complex protein Nup37 [K14302]
  NUP160 (129503045): nuclear pore complex protein Nup160 [K14303]
  NUP85 (129503635): nuclear pore complex protein Nup85 [K14304]
  NUP43 (129500969): nuclear pore complex protein Nup43 [K14305]
  NUP62 (129500237): nuclear pore complex protein Nup62 [K14306]
  NUP62CL (129517525): nuclear pore complex protein Nup62 [K14306]
  NUP58 (129504571): nucleoporin p58/p45 [K14307]
  NUP54 (129501805): nuclear pore complex protein Nup54 [K14308]
  NUP93 (129513811): nuclear pore complex protein Nup93 [K14309]
  NUP205 (129516022): nuclear pore complex protein Nup205 [K14310]
  NUP188 (129505570): nuclear pore complex protein Nup188 [K14311]
  NUP155 (129509832): nuclear pore complex protein Nup155 [K14312]
  NUP35 (129498743): nuclear pore complex protein Nup53 [K14313]
  129522000: nuclear pore complex protein Nup53 [K14313]
  NUP210L (129509034): nuclear pore complex protein Nup210 [K14314]
  NUP210 (129521738): nuclear pore complex protein Nup210 [K14314]
  NDC1 (129497512): nucleoporin NDC1 [K14315]
  POM121L2 (129507850): nuclear pore complex protein Nup121 [K14316]
  129509381: nuclear pore complex protein Nup121 [K14316]
  129509382: nuclear pore complex protein Nup121 [K14316]
  POM121C (129519257): nuclear pore complex protein Nup121 [K14316]
  NUP214 (129503992): nuclear pore complex protein Nup214 [K14317]
  NUP88 (129497061): nuclear pore complex protein Nup88 [K14318]
  SQSTM1 (129494502): sequestosome-1 isoform X1 [K14381]
  ACTR1B (129512045): beta-centractin isoform X1 [K16575]
  ACTR1A (129523290): alpha-centractin [K16575]
  ACTR10 (129496001): actin-related protein 10 [K16576]
  ANXA11 (129509628): annexin A7/11 [K17095]
  ANXA7 (129509632): annexin A7/11 [K17095]
  RB1CC1 (129505276): RB1-inducible coiled-coil protein 1 isoform X1 [K17589]
  ATG14 (129495994): beclin 1-associated autophagy-related key regulator [K17889]
  ATG2B (129496179): autophagy-related protein 2 homolog B isoform X1 [K17906]
  ATG2A (129501816): autophagy-related protein 2 homolog A [K17906]
  WIPI1 (129514227): WD repeat domain phosphoinositide-interacting protein 1 isoform X1 [K17908]
  129516094: LOW QUALITY PROTEIN: WD repeat domain phosphoinositide-interacting protein 2-like [K17908]
  WIPI2 (129519616): WD repeat domain phosphoinositide-interacting protein 2 isoform X1 [K17908]
  AMBRA1 (129500433): activating molecule in BECN1-regulated autophagy protein 1 isoform X1 [K17985]
  GLE1 (129515685): nucleoporin GLE1 [K18723]
  SPG11 (129504250): spatacsin isoform X1 [K19026]
  ATG101 (129517423): autophagy-related protein 101 [K19730]
  OPTN (129513763): optineurin [K19946]
  SIGMAR1 (129494509): sigma non-opioid intracellular receptor 1 isoform X1 [K20719]
  MCU (129509961): LOW QUALITY PROTEIN: calcium uniporter protein, mitochondrial [K20858]
  NRBF2 (129499216): nuclear receptor-binding factor 2 isoform X1 [K21246]
  ULK1 (129507807): serine/threonine-protein kinase ULK1 isoform X1 [K21357; EC 2.7.11.1]
  CHCHD10 (129507989): coiled-coil-helix-coiled-coil-helix domain-containing protein 10, mitochondrial [K22759]
  FIG4 (129512703): polyphosphoinositide phosphatase [K22913; EC 3.1.3.-]
  TARDBP (129513481): TAR DNA-binding protein 43 [K23600]
  C9orf72 (129495165): guanine nucleotide exchange factor C9orf72 homolog isoform X1 [K23609]
  WDR41 (129521055): WD repeat-containing protein 41 isoform X1 [K23610]
  SMCR8 (129497260): guanine nucleotide exchange protein SMCR8 [K23611]
  ATXN2 (129508177): ataxin-2 isoform X1 [K23625]
  ATXN2L (129519511): LOW QUALITY PROTEIN: ataxin-2-like protein [K23625]

Name of this pathway: Amyotrophic lateral sclerosis - Nyctereutes procyonoides (raccoon dog)
KEGG pathway npo05014
